Cell cycle organisation > mitosis and meiosis > chromosome segregation > kinetochore proteins > center kinetochore protein (Mis12)
Pisum sativum, MapMan bin assignment (PLAZA 5.0)

Identifier: 13.3.2.3.3
Parent bin: Cell cycle organisation > mitosis and meiosis > chromosome segregation > kinetochore proteins

Genes assigned to this bin (1):
- Psat4g044400
